Organism: Triticum aestivum
Source: MapMan bin assignment (PLAZA 5.0)

Genes assigned to this bin (6):
LOC123045204, LOC123053041, LOC123081559, LOC123089242, LOC123098601, LOC123188950

MapMan bin: Protein modification > glycosylation > N-linked glycosylation > dolichol-phosphate-linked oligosaccharide precursor assembly > ALG13-ALG14 UDP-N-acetylglucosamine transferase heterodimer > catalytic component ALG13
Identifier: 18.1.1.4.2.1
Parent bin: Protein modification > glycosylation > N-linked glycosylation > dolichol-phosphate-linked oligosaccharide precursor assembly > ALG13-ALG14 UDP-N-acetylglucosamine transferase heterodimer
